Glycerophospholipid metabolism in Pseudomonas reidholzensis

Class: Membrane lipid metabolism. Proteins placed by automatic annotation (unreviewed entries).

Member: glycerol-3-phosphate dehydrogenase [NAD(P)(+)] (EC 1.1.1.94); glycerol-3-phosphate dehydrogenase (NAD(+)) (EC 1.1.1.8). Genes: gpsA (CCOS865_03349, A0A383RVI1)
  sn-glycerol 3-phosphate + NAD(+) = dihydroxyacetone phosphate + NADH + H(+) [RHEA:11092]
  sn-glycerol 3-phosphate + NADP(+) = dihydroxyacetone phosphate + NADPH + H(+) [RHEA:11096]
